Lipid IV(A) biosynthesis in Thermanaerovibrio velox DSM 12556

Class: Glycolipid biosynthesis. Proteins placed by automatic annotation (unreviewed entries).

Sub-pathway: lipid IV(A) from (3R)-3-hydroxytetradecanoyl-[acyl-carrier-protein] and UDP-N-acetyl-alpha-D-glucosamine
Step 2 of 6: UDP-3-O-acyl-N-acetylglucosamine deacetylase (EC 3.5.1.108). Genes: TheveDRAFT_0473 (H0UQ05)
  a UDP-3-O-[(3R)-3-hydroxyacyl]-N-acetyl-alpha-D-glucosamine + H2O = a UDP-3-O-[(3R)-3-hydroxyacyl]-alpha-D-glucosamine + acetate [RHEA:67816]
Step 6 of 6: tetraacyldisaccharide 4'-kinase (EC 2.7.1.130). Genes: lpxK (TheveDRAFT_0481, H0UQ13)
  a lipid A disaccharide + ATP = a lipid IVA + ADP + H(+) [RHEA:67840]
